Zeatin biosynthesis in Burkholderia multivorans (strain ATCC 17616 / 249)
Subsystem of Path2Models BMID000000142843, a genome-scale metabolic model of Burkholderia multivorans (strain ATCC 17616 / 249). It holds 1 reaction and 1 gene.
The model assigns no subsystems; reactions are grouped by the KEGG pathway of their KEGG reaction, so a group may be only a fragment of its pathway. Arrows are two-way because the pipeline did not curate directions.

- Dimethylallyl diphosphate + polynucleotide <=> diphosphate(3-) + tRNA containing 6-isopentenyladenosine in the intracellular. delta2-isopentenyl-diphosphate:tRNA isopentenyltransferase (EC 2.5.1.75, 2.5.1.8), encoded by BMULJ_00616.